Peptidoglycan biosynthesis - Alistipes ihumii
KEGG pathway aiu00550
Organism: Alistipes ihumii (Prokaryotes > Bacteria > Bacteroidota > Alistipes)
Genes are placed on KEGG's reference pathway by orthology. The organism may not use every step.
Class: Metabolism > Glycan biosynthesis and metabolism

[Reactions]
UDP-N-acetyl-alpha-D-glucosamine => UDP-N-acetyl-3-(1-carboxyvinyl)-D-glucosamine. Phosphoenolpyruvate + UDP-N-acetyl-alpha-D-glucosamine <=> UDP-N-acetyl-3-(1-carboxyvinyl)-D-glucosamine + Orthophosphate (R00660, EC 2.5.1.7). Catalysed by UDP-N-acetylglucosamine 1-carboxyvinyltransferase: murA (NQ491_07240).
UDP-N-acetyl-3-(1-carboxyvinyl)-D-glucosamine => UDP-N-acetylmuramate. UDP-N-acetylmuramate + NAD+ <=> UDP-N-acetyl-3-(1-carboxyvinyl)-D-glucosamine + NADH + H+ (R03191, EC 1.3.1.98). Catalysed by UDP-N-acetylmuramate dehydrogenase: murB (NQ491_05290).
UDP-N-acetylmuramate => UDP-N-acetylmuramoyl-L-alanine. ATP + UDP-N-acetylmuramate + L-Alanine <=> ADP + Orthophosphate + UDP-N-acetylmuramoyl-L-alanine (R03193, EC 6.3.2.8). Catalysed by UDP-N-acetylmuramate--alanine ligase: murC (NQ491_09500).
UDP-N-acetylmuramoyl-L-alanine => UDP-N-acetylmuramoyl-L-alanyl-D-glutamate. ATP + UDP-N-acetylmuramoyl-L-alanine + D-Glutamate <=> ADP + Orthophosphate + UDP-N-acetylmuramoyl-L-alanyl-D-glutamate (R02783, EC 6.3.2.9). Catalysed by UDP-N-acetylmuramoylalanine--D-glutamate ligase: murD (NQ491_09485).
UDP-N-acetylmuramoyl-L-alanyl-gamma-D-glutamyl-L-lysine + D-Alanyl-D-alanine => UDPMurNAc(oyl-L-Ala-D-gamma-Glu-L-Lys-D-Ala-D-Ala). ATP + UDP-N-acetylmuramoyl-L-alanyl-gamma-D-glutamyl-L-lysine + D-Alanyl-D-alanine <=> ADP + Orthophosphate + UDPMurNAc(oyl-L-Ala-D-gamma-Glu-L-Lys-D-Ala-D-Ala) (R04573, EC 6.3.2.10). Catalysed by Alr-MurF fusion protein: alr (NQ491_03355); UDP-N-acetylmuramoyl-tripeptide--D-alanyl-D-alanine ligase: NQ491_05270.
UDPMurNAc(oyl-L-Ala-D-gamma-Glu-L-Lys-D-Ala-D-Ala) + di-trans,poly-cis-Undecaprenyl phosphate => MurAc(oyl-L-Ala-D-gamma-Glu-L-Lys-D-Ala-D-Ala)-diphospho-undecaprenol. UDPMurNAc(oyl-L-Ala-D-gamma-Glu-L-Lys-D-Ala-D-Ala) + di-trans,poly-cis-Undecaprenyl phosphate <=> UMP + MurAc(oyl-L-Ala-D-gamma-Glu-L-Lys-D-Ala-D-Ala)-diphospho-undecaprenol (R05629, EC 2.7.8.13). Catalysed by phospho-N-acetylmuramoyl-pentapeptide-transferase: mraY (NQ491_09480).
MurAc(oyl-L-Ala-D-gamma-Glu-L-Lys-D-Ala-D-Ala)-diphospho-undecaprenol => Undecaprenyl-diphospho-N-acetylmuramoyl-(N-acetylglucosamine)-L-alanyl-gamma-D-glutamyl-L-lysyl-D-alanyl-D-alanine. MurAc(oyl-L-Ala-D-gamma-Glu-L-Lys-D-Ala-D-Ala)-diphospho-undecaprenol + UDP-N-acetyl-alpha-D-glucosamine <=> Undecaprenyl-diphospho-N-acetylmuramoyl-(N-acetylglucosamine)-L-alanyl-gamma-D-glutamyl-L-lysyl-D-alanyl-D-alanine + UDP (R05662, EC 2.4.1.227). Catalysed by UDP-N-acetylglucosamine--N-acetylmuramyl-(pentapeptide) pyrophosphoryl-undecaprenol N-acetylglucosamine transferase: murG (NQ491_09495).
UDP-N-acetylmuramoyl-L-alanyl-D-glutamate => UDP-N-acetylmuramoyl-L-alanyl-gamma-D-glutamyl-meso-2,6-diaminopimelate. ATP + UDP-N-acetylmuramoyl-L-alanyl-D-glutamate + meso-2,6-Diaminoheptanedioate <=> ADP + Orthophosphate + UDP-N-acetylmuramoyl-L-alanyl-gamma-D-glutamyl-meso-2,6-diaminopimelate (R02788, EC 6.3.2.13). Catalysed by UDP-N-acetylmuramoyl-L-alanyl-D-glutamate--2,6-diaminopimelate ligase: NQ491_09470.
UDP-N-acetylmuramoyl-L-alanyl-gamma-D-glutamyl-meso-2,6-diaminopimelate + D-Alanyl-D-alanine => UDP-N-acetylmuramoyl-L-alanyl-D-glutamyl-6-carboxy-L-lysyl-D-alanyl-D-alanine. ATP + UDP-N-acetylmuramoyl-L-alanyl-gamma-D-glutamyl-meso-2,6-diaminopimelate + D-Alanyl-D-alanine <=> ADP + Orthophosphate + UDP-N-acetylmuramoyl-L-alanyl-D-glutamyl-6-carboxy-L-lysyl-D-alanyl-D-alanine (R04617, EC 6.3.2.10). Catalysed by Alr-MurF fusion protein: alr; UDP-N-acetylmuramoyl-tripeptide--D-alanyl-D-alanine ligase: NQ491_05270.
UDP-N-acetylmuramoyl-L-alanyl-D-glutamyl-6-carboxy-L-lysyl-D-alanyl-D-alanine + di-trans,poly-cis-Undecaprenyl phosphate => Undecaprenyl-diphospho-N-acetylmuramoyl-L-alanyl-D-glutamyl-meso-2,6-diaminopimeloyl-D-alanyl-D-alanine. UDP-N-acetylmuramoyl-L-alanyl-D-glutamyl-6-carboxy-L-lysyl-D-alanyl-D-alanine + di-trans,poly-cis-Undecaprenyl phosphate <=> UMP + Undecaprenyl-diphospho-N-acetylmuramoyl-L-alanyl-D-glutamyl-meso-2,6-diaminopimeloyl-D-alanyl-D-alanine (R05630, EC 2.7.8.13). Catalysed by phospho-N-acetylmuramoyl-pentapeptide-transferase: mraY.
Undecaprenyl-diphospho-N-acetylmuramoyl-L-alanyl-D-glutamyl-meso-2,6-diaminopimeloyl-D-alanyl-D-alanine => Undecaprenyl-diphospho-N-acetylmuramoyl-(N-acetylglucosamine)-L-alanyl-D-glutamyl-meso-2,6-diaminopimeloyl-D-alanyl-D-alanine. Undecaprenyl-diphospho-N-acetylmuramoyl-L-alanyl-D-glutamyl-meso-2,6-diaminopimeloyl-D-alanyl-D-alanine + UDP-N-acetyl-alpha-D-glucosamine <=> Undecaprenyl-diphospho-N-acetylmuramoyl-(N-acetylglucosamine)-L-alanyl-D-glutamyl-meso-2,6-diaminopimeloyl-D-alanyl-D-alanine + UDP (R05032, EC 2.4.1.227). Catalysed by UDP-N-acetylglucosamine--N-acetylmuramyl-(pentapeptide) pyrophosphoryl-undecaprenol N-acetylglucosamine transferase: murG.
UDP-N-acetyl-3-(1-carboxyvinyl)-D-glucosamine => UDP-N-acetylmuramate. UDP-N-acetylmuramate + NADP+ <=> UDP-N-acetyl-3-(1-carboxyvinyl)-D-glucosamine + NADPH + H+ (R03192, EC 1.3.1.98). Catalysed by UDP-N-acetylmuramate dehydrogenase: murB.
D-Alanine <=> D-Alanyl-D-alanine. ATP + 2 D-Alanine <=> ADP + Orthophosphate + D-Alanyl-D-alanine (R01150, EC 6.3.2.4). Catalysed by D-alanine-D-alanine ligase: NQ491_02335.
trans,trans-Farnesyl diphosphate => di-trans,poly-cis-Undecaprenyl diphosphate. trans,trans-Farnesyl diphosphate + 8 Isopentenyl diphosphate <=> di-trans,poly-cis-Undecaprenyl diphosphate + 8 Diphosphate (R06447, EC 2.5.1.31). Catalysed by undecaprenyl diphosphate synthase: NQ491_01615.
di-trans,poly-cis-Undecaprenyl diphosphate => di-trans,poly-cis-Undecaprenyl phosphate. di-trans,poly-cis-Undecaprenyl diphosphate + H2O <=> di-trans,poly-cis-Undecaprenyl phosphate + Orthophosphate (R05627, EC 3.6.1.27). Catalysed by undecaprenyl-diphosphatase: NQ491_06525; undecaprenyl-diphosphatase: NQ491_06620.

[Other genes on the map]
mtgA (NQ491_07010): monofunctional biosynthetic peptidoglycan transglycosylase [K03814; EC 2.4.99.28]
NQ491_06770: transglycosylase domain-containing protein [K05366; EC 2.4.99.28, 3.4.16.4]
NQ491_09490: FtsW/RodA/SpoVE family cell cycle protein [K03588; EC 2.4.99.28]
rodA (NQ491_05125): rod shape-determining protein RodA [K05837; EC 2.4.99.28]
mrdA (NQ491_05120): penicillin-binding protein 2 [K05515; EC 3.4.16.4]
